Prephenate biosynthesis in Eragrostis curvula

Class: Metabolic intermediate biosynthesis. Proteins placed by automatic annotation (unreviewed entries).

Sub-pathway: prephenate from chorismate
Step 1 of 1: chorismate mutase (EC 5.4.99.5). Genes: EJB05_48879 (A0A5J9T338), EJB05_24608 (A0A5J9V9Q9), EJB05_16883 (A0A5J9VH28), EJB05_00853 (A0A5J9WQD8)
  chorismate = prephenate [RHEA:13897]
